Organism: Pediococcus pentosaceus ATCC 25745. Proteins placed by automatic annotation (unreviewed entries).

Sub-pathway: N(1)-(5-phospho-D-ribosyl)glycinamide from 5-phospho-alpha-D-ribose 1-diphosphate
Step 1 of 2: amidophosphoribosyltransferase (EC 2.4.2.14). Genes: purF (PEPE_1461, Q03E80)
  5-phospho-beta-D-ribosylamine + L-glutamate + diphosphate = 5-phospho-alpha-D-ribose 1-diphosphate + L-glutamine + H2O [RHEA:14905]
Step 2 of 2: phosphoribosylamine--glycine ligase (EC 6.3.4.13). Genes: purD (PEPE_1457, Q03E84)
  5-phospho-beta-D-ribosylamine + glycine + ATP = N(1)-(5-phospho-beta-D-ribosyl)glycinamide + ADP + phosphate + H(+) [RHEA:17453]

Sub-pathway: N(2)-formyl-N(1)-(5-phospho-D-ribosyl)glycinamide from N(1)-(5-phospho-D-ribosyl)glycinamide (10-formyl THF route)
Step 1 of 1: phosphoribosylglycinamide formyltransferase 1 (EC 2.1.2.2). Genes: purN (PEPE_1459, Q03E82)
  N(1)-(5-phospho-beta-D-ribosyl)glycinamide + (6R)-10-formyltetrahydrofolate = N(2)-formyl-N(1)-(5-phospho-beta-D-ribosyl)glycinamide + (6S)-5,6,7,8-tetrahydrofolate + H(+) [RHEA:15053]

Sub-pathway: 5-amino-1-(5-phospho-D-ribosyl)imidazole from N(2)-formyl-N(1)-(5-phospho-D-ribosyl)glycinamide
Step 1 of 2: phosphoribosylformylglycinamidine synthase (EC 6.3.5.3). Genes: purS (PEPE_1464, Q03E77), purL (PEPE_1462, Q03E79)
  N(2)-formyl-N(1)-(5-phospho-beta-D-ribosyl)glycinamide + L-glutamine + ATP + H2O = 2-formamido-N(1)-(5-O-phospho-beta-D-ribosyl)acetamidine + L-glutamate + ADP + phosphate + H(+) [RHEA:17129]
Step 1 of 2: phosphoribosylformylglycinamidine synthase (EC 6.3.5.3); glutaminase (EC 3.5.1.2). Genes: purQ (PEPE_1463, Q03E78)
  N(2)-formyl-N(1)-(5-phospho-beta-D-ribosyl)glycinamide + L-glutamine + ATP + H2O = 2-formamido-N(1)-(5-O-phospho-beta-D-ribosyl)acetamidine + L-glutamate + ADP + phosphate + H(+) [RHEA:17129]
  L-glutamine + H2O = L-glutamate + NH4(+) [RHEA:15889]
Step 2 of 2: phosphoribosylformylglycinamidine cyclo-ligase (EC 6.3.3.1). Genes: purM (PEPE_1460, Q03E81)
  2-formamido-N(1)-(5-O-phospho-beta-D-ribosyl)acetamidine + ATP = 5-amino-1-(5-phospho-beta-D-ribosyl)imidazole + ADP + phosphate + H(+) [RHEA:23032]

Sub-pathway: 5-amino-1-(5-phospho-D-ribosyl)imidazole-4-carboxylate from 5-amino-1-(5-phospho-D-ribosyl)imidazole (N5-CAIR route)
Step 1 of 2: 5-(carboxyamino)imidazole ribonucleotide synthase (EC 6.3.4.18). Genes: purK (PEPE_1466, Q03E75)
  5-amino-1-(5-phospho-beta-D-ribosyl)imidazole + hydrogencarbonate + ATP = 5-carboxyamino-1-(5-phospho-D-ribosyl)imidazole + ADP + phosphate + 2 H(+) [RHEA:19317]
Step 2 of 2: 5-(carboxyamino)imidazole ribonucleotide mutase (EC 5.4.99.18). Genes: purE (PEPE_1467, Q03E74)
  5-carboxyamino-1-(5-phospho-D-ribosyl)imidazole + H(+) = 5-amino-1-(5-phospho-D-ribosyl)imidazole-4-carboxylate [RHEA:13193]

Sub-pathway: 5-amino-1-(5-phospho-D-ribosyl)imidazole-4-carboxamide from 5-amino-1-(5-phospho-D-ribosyl)imidazole-4-carboxylate
Step 2 of 2: adenylosuccinate lyase (EC 4.3.2.2). Genes: PEPE_1246 (Q03ET5)
  (2S)-2-[5-amino-1-(5-phospho-beta-D-ribosyl)imidazole-4-carboxamido]succinate = 5-amino-1-(5-phospho-beta-D-ribosyl)imidazole-4-carboxamide + fumarate [RHEA:23920]
  N(6)-(1,2-dicarboxyethyl)-AMP = fumarate + AMP [RHEA:16853]

Pathway: IMP biosynthesis via de novo pathway (purine metabolism) in Pediococcus pentosaceus ATCC 25745.
